A KEGG organism pathway
Organism: Pseudomonas nitroreducens (Prokaryotes > Bacteria > other Gammaproteobacteria > Pseudomonas)
Genes are placed on KEGG's reference pathway by orthology. The organism may not use every step.

Reaction sequence 1
Step 1: GTP => Formamidopyrimidine nucleoside triphosphate. GTP + H2O <=> Formamidopyrimidine nucleoside triphosphate (R00428, EC 3.5.4.16). Catalysed by GTP cyclohydrolase IA: folE (G5B91_11510), folE (G5B91_26465), folE (G5B91_27615); GTP cyclohydrolase IB: G5B91_01000.
Step 2: Formamidopyrimidine nucleoside triphosphate => 2,5-Diaminopyrimidine nucleoside triphosphate. Formamidopyrimidine nucleoside triphosphate + H2O <=> 2,5-Diaminopyrimidine nucleoside triphosphate + Formate (R05046, EC 3.5.4.16). Catalysed by GTP cyclohydrolase IA: folE; GTP cyclohydrolase IB: G5B91_01000.
Step 3: 2,5-Diaminopyrimidine nucleoside triphosphate <=> 2,5-Diamino-6-(5'-triphosphoryl-3',4'-trihydroxy-2'-oxopentyl)-amino-4-oxopyrimidine (R05048, EC 3.5.4.16). Catalysed by GTP cyclohydrolase IA: folE; GTP cyclohydrolase IB: G5B91_01000.
Step 4: 2,5-Diamino-6-(5'-triphosphoryl-3',4'-trihydroxy-2'-oxopentyl)-amino-4-oxopyrimidine => 7,8-Dihydroneopterin 3'-triphosphate. 7,8-Dihydroneopterin 3'-triphosphate + H2O <=> 2,5-Diamino-6-(5'-triphosphoryl-3',4'-trihydroxy-2'-oxopentyl)-amino-4-oxopyrimidine (R04639, EC 3.5.4.16). Catalysed by GTP cyclohydrolase IA: folE; GTP cyclohydrolase IB: G5B91_01000.
Step 5: 7,8-Dihydroneopterin 3'-triphosphate => 6-Carboxy-5,6,7,8-tetrahydropterin. 7,8-Dihydroneopterin 3'-triphosphate + H2O <=> 6-Carboxy-5,6,7,8-tetrahydropterin + Acetaldehyde + Triphosphate (R09959, EC 4.1.2.50). Catalysed by 6-pyruvoyltetrahydropterin/6-carboxytetrahydropterin synthase: queD (G5B91_18470).
Step 6: 6-Carboxy-5,6,7,8-tetrahydropterin => 7-Carboxy-7-carbaguanine. 6-Carboxy-5,6,7,8-tetrahydropterin <=> 7-Carboxy-7-carbaguanine + Ammonia (R10002, EC 4.3.99.3). Catalysed by 7-carboxy-7-deazaguanine synthase: queE (G5B91_24455).
Step 7: 7-Carboxy-7-carbaguanine => 7-Cyano-7-carbaguanine. 2 ATP + Ammonia + 7-Carboxy-7-carbaguanine <=> 2 AMP + 2 Diphosphate + 7-Cyano-7-carbaguanine (R09978, EC 6.3.4.20). Catalysed by 7-cyano-7-deazaguanine synthase: queC (G5B91_24450).
Step 8: 7-Cyano-7-carbaguanine => 7-Aminomethyl-7-carbaguanine. 7-Aminomethyl-7-carbaguanine + 2 NADP+ <=> 7-Cyano-7-carbaguanine + 2 NADPH + 2 H+ (R07605, EC 1.7.1.13). Catalysed by 7-cyano-7-deazaguanine reductase: queF (G5B91_20675).

Reaction sequence 2
Step 1: GTP => (8S)-3',8-Cyclo-7,8-dihydroguanosine 5'-triphosphate. GTP + S-Adenosyl-L-methionine + Reduced acceptor <=> (8S)-3',8-Cyclo-7,8-dihydroguanosine 5'-triphosphate + 5'-Deoxyadenosine + L-Methionine + Acceptor (R09394, EC 4.1.99.22). Catalysed by GTP 3',8-cyclase: moaA (G5B91_10675), G5B91_21760, moaA (G5B91_26055), G5B91_34845.
Step 2: (8S)-3',8-Cyclo-7,8-dihydroguanosine 5'-triphosphate => Precursor Z. (8S)-3',8-Cyclo-7,8-dihydroguanosine 5'-triphosphate + H2O <=> Precursor Z + Diphosphate (R11372, EC 4.6.1.17). Catalysed by cyclic pyranopterin monophosphate synthase: moaC (G5B91_26145).
Step 3: Precursor Z => Molybdopterin. Precursor Z + 2 Thiocarboxy-[sulfur-carrier protein] <=> Molybdopterin + 2 Sulfur-carrier protein (R09395, EC 2.8.1.12). Catalysed by molybdopterin synthase catalytic subunit: moaE (G5B91_26135).
Step 4: Molybdopterin => Adenylated molybdopterin. ATP + Molybdopterin <=> Diphosphate + Adenylated molybdopterin (R09726, EC 2.7.7.75). Catalysed by molybdopterin adenylyltransferase: moaB (G5B91_22105), moaB (G5B91_26130).
Step 5: Adenylated molybdopterin => Molybdoenzyme molybdenum cofactor. Adenylated molybdopterin + Molybdate <=> Molybdoenzyme molybdenum cofactor + AMP + H2O (R09735, EC 2.10.1.1). Catalysed by molybdopterin molybdotransferase: G5B91_22100, G5B91_26125.

Reaction sequence 3 (genes listed for only part of it)
Step 1: GTP => Formamidopyrimidine nucleoside triphosphate. Reaction R00428 (folE, G5B91_01000), as in step 1 of reaction sequence 1.
Step 2: Formamidopyrimidine nucleoside triphosphate => 2,5-Diaminopyrimidine nucleoside triphosphate. Reaction R05046 (folE, G5B91_01000), as in step 2 of reaction sequence 1.
Step 3: 2,5-Diaminopyrimidine nucleoside triphosphate => 2,5-Diamino-6-(5'-triphosphoryl-3',4'-trihydroxy-2'-oxopentyl)-amino-4-oxopyrimidine. Reaction R05048 (folE, G5B91_01000), as in step 3 of reaction sequence 1.
Step 4: 2,5-Diamino-6-(5'-triphosphoryl-3',4'-trihydroxy-2'-oxopentyl)-amino-4-oxopyrimidine => 7,8-Dihydroneopterin 3'-triphosphate. Reaction R04639 (folE, G5B91_01000), as in step 4 of reaction sequence 1.
Step 5: 7,8-Dihydroneopterin 3'-triphosphate => Dihydroneopterin phosphate. Reaction R04638. No gene is listed for this step.
Step 6: Dihydroneopterin phosphate => 7,8-Dihydroneopterin. Reaction R04621. No gene is listed for this step.
Step 7: 7,8-Dihydroneopterin => 6-(Hydroxymethyl)-7,8-dihydropterin. 7,8-Dihydroneopterin <=> Glycolaldehyde + 6-(Hydroxymethyl)-7,8-dihydropterin (R03504, EC 4.1.2.25). Catalysed by 7,8-dihydroneopterin aldolase/epimerase/oxygenase: folB (G5B91_02985).
Step 8: 6-(Hydroxymethyl)-7,8-dihydropterin => 6-Hydroxymethyl-7,8-dihydropterin diphosphate. ATP + 6-(Hydroxymethyl)-7,8-dihydropterin <=> AMP + 6-Hydroxymethyl-7,8-dihydropterin diphosphate (R03503, EC 2.7.6.3). Catalysed by 2-amino-4-hydroxy-6-hydroxymethyldihydropteridine diphosphokinase: folK (G5B91_02990), folK (G5B91_28020).
Step 9: From the product of step 7: 6-(Hydroxymethyl)-7,8-dihydropterin => Dihydropteroate. 6-(Hydroxymethyl)-7,8-dihydropterin + 4-Aminobenzoate <=> Dihydropteroate + H2O (R03066, EC 2.5.1.15). Catalysed by dihydropteroate synthase: folP (G5B91_28160).
Step 10: From the product of step 8: 6-Hydroxymethyl-7,8-dihydropterin diphosphate => Dihydropteroate. 6-Hydroxymethyl-7,8-dihydropterin diphosphate + 4-Aminobenzoate <=> Diphosphate + Dihydropteroate (R03067, EC 2.5.1.15). Catalysed by dihydropteroate synthase: folP.
Step 11: Dihydropteroate => Dihydrofolate. ATP + Dihydropteroate + L-Glutamate <=> ADP + Orthophosphate + Dihydrofolate (R02237, EC 6.3.2.12, 6.3.2.17). Catalysed by dihydrofolate synthase / folylpolyglutamate synthase: folC (G5B91_22460).
Step 12: Dihydrofolate <=> Tetrahydrofolate. Tetrahydrofolate + NAD+ <=> Dihydrofolate + NADH + H+ (R00936, EC 1.5.1.3). Catalysed by dihydrofolate reductase: G5B91_30610; dihydromonapterin reductase / dihydrofolate reductase: folM (G5B91_26460). Alternatively: Tetrahydrofolate + NADP+ <=> Dihydrofolate + NADPH + H+ (R00939, EC 1.5.1.3). Catalysed by dihydrofolate reductase: G5B91_30610; dihydromonapterin reductase / dihydrofolate reductase: folM.

Further reactions
  GTP => 2,5-Diamino-6-(5-phospho-D-ribosylamino)pyrimidin-4(3H)-one. GTP + 4 H2O <=> Formate + 2,5-Diamino-6-(5-phospho-D-ribosylamino)pyrimidin-4(3H)-one + 2 Orthophosphate (R00425, EC 3.5.4.25). Catalysed by GTP cyclohydrolase II: ribA (G5B91_03860); 3,4-dihydroxy 2-butanone 4-phosphate synthase / GTP cyclohydrolase II: G5B91_03825.
  7,8-Dihydroneopterin 3'-triphosphate => 6-Pyruvoyltetrahydropterin. 7,8-Dihydroneopterin 3'-triphosphate <=> 6-Pyruvoyltetrahydropterin + Triphosphate (R04286, EC 4.2.3.12). Catalysed by 6-pyruvoyltetrahydropterin/6-carboxytetrahydropterin synthase: queD.
  7,8-Dihydroneopterin 3'-triphosphate <=> 7,8-Dihydromonapterin 3'-triphosphate (R11082, EC 5.1.99.7). Catalysed by D-erythro-7,8-dihydroneopterin triphosphate epimerase: folX (G5B91_26470), folX (G5B91_27610).
  7,8-Dihydroneopterin => 7,8-Dihydroxanthopterin. 7,8-Dihydroneopterin + Oxygen <=> 7,8-Dihydroxanthopterin + Formate + Glycolaldehyde (R11037, EC 1.13.11.81). Catalysed by 7,8-dihydroneopterin aldolase/epimerase/oxygenase: folB.
  7,8-Dihydroneopterin <=> 7,8-Dihydromonapterin (R11073, EC 5.1.99.8). Catalysed by 7,8-dihydroneopterin aldolase/epimerase/oxygenase: folB.
  7,8-Dihydromonapterin => 5,6,7,8-Tetrahydromonapterin. 5,6,7,8-Tetrahydromonapterin + NADP+ <=> 7,8-Dihydromonapterin + NADPH + H+ (R11019, EC 1.5.1.50). Catalysed by dihydromonapterin reductase / dihydrofolate reductase: folM.
  Dihydrofolate <=> Folate. Dihydrofolate + NAD+ <=> Folate + NADH + H+ (R02235, EC 1.5.1.3). Catalysed by dihydrofolate reductase: G5B91_30610.
  Folate => Tetrahydrofolate. Tetrahydrofolate + 2 NAD+ <=> Folate + 2 NADH + 2 H+ (R00937, EC 1.5.1.3). Catalysed by dihydrofolate reductase: G5B91_30610.
  Tetrahydrofolate <=> THF-L-glutamate. ATP + Tetrahydrofolate + L-Glutamate <=> ADP + Orthophosphate + THF-L-glutamate (R00942, EC 6.3.2.17). Catalysed by dihydrofolate synthase / folylpolyglutamate synthase: folC.
  Folate => Tetrahydrofolate. Tetrahydrofolate + 2 NADP+ <=> Folate + 2 NADPH + 2 H+ (R00940, EC 1.5.1.3). Catalysed by dihydrofolate reductase: G5B91_30610.
  Dihydrofolate <=> Folate. Dihydrofolate + NADP+ <=> Folate + NADPH + H+ (R02236, EC 1.5.1.3). Catalysed by dihydrofolate reductase: G5B91_30610.
  Tetrahydrobiopterin => 4a-Hydroxytetrahydrobiopterin. L-Phenylalanine + Tetrahydrobiopterin + Oxygen <=> L-Tyrosine + 4a-Hydroxytetrahydrobiopterin (R07211, EC 1.14.16.1). Catalysed by phenylalanine-4-hydroxylase: G5B91_09820.
  4a-Hydroxytetrahydrobiopterin => Dihydrobiopterin. 4a-Hydroxytetrahydrobiopterin <=> Dihydrobiopterin + H2O (R04734, EC 4.2.1.96). Catalysed by 4a-hydroxytetrahydrobiopterin dehydratase: G5B91_09815.
  7,8-Dihydrobiopterin => Tetrahydrobiopterin. Tetrahydrobiopterin + NADP+ <=> 7,8-Dihydrobiopterin + NADPH + H+ (R11765, EC 1.5.1.3). Catalysed by dihydrofolate reductase: G5B91_30610.
  Molybdoenzyme molybdenum cofactor => Guanylyl molybdenum cofactor. Molybdoenzyme molybdenum cofactor + GTP <=> Guanylyl molybdenum cofactor + Diphosphate (R11581, EC 2.7.7.77). Catalysed by molybdenum cofactor guanylyltransferase: mobA (G5B91_22110).
  Molybdoenzyme molybdenum cofactor => Cytidylyl molybdenum cofactor. Molybdoenzyme molybdenum cofactor + CTP <=> Cytidylyl molybdenum cofactor + Diphosphate (R11582, EC 2.7.7.76). Catalysed by molybdenum cofactor cytidylyltransferase: G5B91_28520, G5B91_34840.
  Chorismate => 4-Amino-4-deoxychorismate. Chorismate + L-Glutamine <=> 4-Amino-4-deoxychorismate + L-Glutamate (R01716, EC 2.6.1.85). Catalysed by para-aminobenzoate synthetase component I: pabB (G5B91_11805).
  4-Amino-4-deoxychorismate => 4-Aminobenzoate. 4-Amino-4-deoxychorismate <=> 4-Aminobenzoate + Pyruvate (R05553, EC 4.1.3.38). Catalysed by 4-amino-4-deoxychorismate lyase: pabC (G5B91_21800).
  THF-polyglutamate <=> THF-polyglutamate. ATP + THF-polyglutamate(n) + L-Glutamate <=> ADP + Orthophosphate + THF-polyglutamate(n+1) (R04241, EC 6.3.2.17). Catalysed by dihydrofolate synthase / folylpolyglutamate synthase: folC.

Name of this pathway: Folate biosynthesis - Pseudomonas nitroreducens
KEGG pathway pnt00790
Class: Metabolism > Metabolism of cofactors and vitamins

Modules complete in this genome
  Molybdenum cofactor biosynthesis, GTP => molybdenum cofactor (M00880)
  PreQ1 biosynthesis, GTP => 7-Aminomethyl-7-deazaguanine (M00988)
